IMP biosynthesis via salvage pathway in Mycolicibacterium tokaiense

Class: Purine metabolism. Proteins placed by automatic annotation (unreviewed entries).

Sub-pathway: IMP from hypoxanthine
Step 1 of 1: hypoxanthine phosphoribosyltransferase (EC 2.4.2.8). Genes: hpt (NCTC10821_02663, A0A378TEB1)
  GMP + diphosphate = guanine + 5-phospho-alpha-D-ribose 1-diphosphate [RHEA:25424]
  IMP + diphosphate = hypoxanthine + 5-phospho-alpha-D-ribose 1-diphosphate [RHEA:17973]
